Galactose metabolism in Brevibacterium siliguriense

Class: Carbohydrate metabolism. Proteins placed by automatic annotation (unreviewed entries).

Member: UDP-glucose--hexose-1-phosphate uridylyltransferase (EC 2.7.7.12). Genes: SAMN04489752_1652 (A0A1H1RYN6)
  alpha-D-galactose 1-phosphate + UDP-alpha-D-glucose = alpha-D-glucose 1-phosphate + UDP-alpha-D-galactose [RHEA:13989]
Member: UDP-glucose 4-epimerase (EC 5.1.3.2). Genes: SAMN04489752_1305 (A0A1H1QNX5)
  UDP-alpha-D-glucose = UDP-alpha-D-galactose [RHEA:22168]
